Sulfate assimilation in Cyphellophora attinorum

Class: Sulfur metabolism. Proteins placed by automatic annotation (unreviewed entries).

Member: sulfate adenylyltransferase (EC 2.7.7.4); adenylyl-sulfate kinase (EC 2.7.1.25). Genes: MET3 (AB675_6417, A0A0N1HF59)
  sulfate + ATP + H(+) = adenosine 5'-phosphosulfate + diphosphate [RHEA:18133]
  adenosine 5'-phosphosulfate + ATP = 3'-phosphoadenylyl sulfate + ADP + H(+) [RHEA:24152]
